Agmatine biosynthesis in Trema orientale

Class: Amine and polyamine biosynthesis. Proteins placed by automatic annotation (unreviewed entries).

Sub-pathway: agmatine from L-arginine
Step 1 of 1: arginine decarboxylase (EC 4.1.1.19). Genes: TorRG33x02_043280 (A0A2P5FQ90)
  L-arginine + H(+) = agmatine + CO2 [RHEA:17641]
